MapMan bin: Protein biosynthesis > aminoacyl-tRNA synthetase activities > glutamyl-tRNA-dependent amidotransferase complex > component GatB
Species: Medicago truncatula
Database: MapMan bin assignment (PLAZA 5.0)
Identifier: 17.2.8.2
Parent bin: Protein biosynthesis > aminoacyl-tRNA synthetase activities > glutamyl-tRNA-dependent amidotransferase complex

Genes assigned to this bin (1):
- Medtr5g055940
